Organism: Micromonas commoda
Source: MapMan bin assignment (PLAZA 5.0)

Genes assigned to this bin (1):
- MCO07G215

MapMan bin: RNA biosynthesis > organelle machinery > RNA polymerase activities > plastid-encoded RNA polymerase (PEP) complex > essential co-factor components > component PAP10/TrxZ
Identifier: 15.6.1.2.2.10
Parent bin: RNA biosynthesis > organelle machinery > RNA polymerase activities > plastid-encoded RNA polymerase (PEP) complex > essential co-factor components
